Organism: Pseudomonas borbori. Proteins placed by automatic annotation (unreviewed entries).

Sub-pathway: acetoacetate from (S)-3-hydroxy-3-methylglutaryl-CoA
Step 1 of 1: hydroxymethylglutaryl-CoA lyase (EC 4.1.3.4). Genes: SAMN05216190_1382 (A0A1I5WBR8), SAMN05216190_1432 (A0A1I5WR13)
  (3S)-3-hydroxy-3-methylglutaryl-CoA = acetoacetate + acetyl-CoA [RHEA:24404]

Pathway: (S)-3-hydroxy-3-methylglutaryl-CoA degradation (metabolic intermediate metabolism) in Pseudomonas borbori.
